# GLYCOSYLTRANSFERASES_GT66

Organism: Gossypium arboreum
Source: PlantGSEA

GT66 GlycosylTransferases

Genes (4):
- Cotton_A_03118
- Cotton_A_15126
- Cotton_A_18855
- Cotton_A_20512
